A KEGG organism pathway
Organism: Pseudomonas tolaasii (Prokaryotes > Bacteria > other Gammaproteobacteria > Pseudomonas)
Derived from the reference map by orthology, which does not show that the pathway is active here.
Only part of this genome's gene assignments is listed here.

Reaction sequence 1 (genes listed for only part of it)
1. Uracil <=> 5,6-Dihydrouracil. 5,6-Dihydrouracil + NAD+ <=> Uracil + NADH + H+ (R00977, EC 1.3.1.1). Catalysed by dihydropyrimidine dehydrogenase (NAD+) subunit PreA: preA (I7845_18595).
2. 5,6-Dihydrouracil <=> 3-Ureidopropionate. 5,6-Dihydrouracil + H2O <=> 3-Ureidopropionate (R02269, EC 3.5.2.2). Catalysed by dihydropyrimidinase: hydA (I7845_18585).
3. 3-Ureidopropionate => beta-Alanine. Reaction R00905.
4. New starting compound: Thymine <=> (R)-5,6-Dihydrothymine. (R)-5,6-Dihydrothymine + NAD+ <=> Thymine + NADH + H+ (R11026, EC 1.3.1.1). Catalysed by dihydropyrimidine dehydrogenase (NAD+) subunit PreA: preA.
5. (R)-5,6-Dihydrothymine <=> (R)-3-Ureidoisobutyrate. (R)-5,6-Dihydrothymine + H2O <=> (R)-3-Ureidoisobutyrate (R03055, EC 3.5.2.2). Catalysed by dihydropyrimidinase: hydA.
6. (R)-3-Ureidoisobutyrate => (R)-3-Amino-2-methylpropanoate. Reaction R04666.

Reaction sequence 2
1. ADP => dADP. dADP + Thioredoxin disulfide + H2O <=> Thioredoxin + ADP (R02017, EC 1.17.4.1). Catalysed by ribonucleoside-diphosphate reductase alpha chain: I7845_22045; ribonucleoside-diphosphate reductase beta chain: I7845_15660, I7845_22265.
2. dADP => dATP. ATP + dADP <=> ADP + dATP (R01137, EC 2.7.4.6). Catalysed by nucleoside-diphosphate kinase: ndk (I7845_23855).
3. New starting compound: GDP => dGDP. dGDP + Thioredoxin disulfide + H2O <=> GDP + Thioredoxin (R02019, EC 1.17.4.1). Catalysed by ribonucleoside-diphosphate reductase alpha chain: I7845_22045; ribonucleoside-diphosphate reductase beta chain: I7845_15660, I7845_22265.
4. dGDP => dGTP. ATP + dGDP <=> ADP + dGTP (R01857, EC 2.7.4.6). Catalysed by nucleoside-diphosphate kinase: ndk.
5. New starting compound: CDP => dCDP. dCDP + Thioredoxin disulfide + H2O <=> Thioredoxin + CDP (R02024, EC 1.17.4.1). Catalysed by ribonucleoside-diphosphate reductase alpha chain: I7845_22045; ribonucleoside-diphosphate reductase beta chain: I7845_15660, I7845_22265.
6. dCDP <=> dCTP. ATP + dCDP <=> ADP + dCTP (R02326, EC 2.7.4.6). Catalysed by nucleoside-diphosphate kinase: ndk.
7. New starting compound: UDP => dUDP. dUDP + Thioredoxin disulfide + H2O <=> Thioredoxin + UDP (R02018, EC 1.17.4.1). Catalysed by ribonucleoside-diphosphate reductase alpha chain: I7845_22045; ribonucleoside-diphosphate reductase beta chain: I7845_15660, I7845_22265.
8. dUDP <=> dUTP. ATP + dUDP <=> ADP + dUTP (R02331, EC 2.7.4.6). Catalysed by nucleoside-diphosphate kinase: ndk.

Reaction sequence 3 (genes listed for only part of it)
1. UDP => dUDP. Reaction R02018 (I7845_22045, I7845_15660, I7845_22265), as in step 7 of reaction sequence 2.
2. dUDP <=> dUTP. Reaction R02331 (ndk), as in step 8 of reaction sequence 2.
3. dUTP => dUMP. dUTP + H2O <=> dUMP + Diphosphate (R02100, EC 3.6.1.23). Catalysed by dUTP diphosphatase: dut (I7845_28215).
4. dUMP => dTMP. Reaction R02101 or R06613.
5. dTMP => dTDP. Reaction R02094.
6. dTDP <=> dTTP. ATP + dTDP <=> ADP + dTTP (R02093, EC 2.7.4.6). Catalysed by nucleoside-diphosphate kinase: ndk.

Reaction sequence 4 (genes listed for only part of it)
1. UMP <=> UDP. ATP + UMP <=> ADP + UDP (R00158, EC 2.7.4.22). Catalysed by uridylate kinase: pyrH (I7845_06325).
2. UDP <=> UTP. ATP + UDP <=> ADP + UTP (R00156, EC 2.7.4.6). Catalysed by nucleoside-diphosphate kinase: ndk.
3. UTP => CTP. Reaction R00571 or R00573.
4. CTP <=> CDP. ATP + CDP <=> ADP + CTP (R00570, EC 2.7.4.6). Catalysed by nucleoside-diphosphate kinase: ndk.

Further reactions
L-Glutamine => Carbamoyl phosphate. 2 ATP + L-Glutamine + HCO3- + H2O <=> 2 ADP + Orthophosphate + L-Glutamate + Carbamoyl phosphate (R00575, EC 6.3.5.5). Catalysed by carbamoyl-phosphate synthase large subunit: carB (I7845_24840); carbamoyl-phosphate synthase small subunit: carA (I7845_24845).
Carbamoyl phosphate => N-Carbamoyl-L-aspartate. Carbamoyl phosphate + L-Aspartate <=> Orthophosphate + N-Carbamoyl-L-aspartate (R01397, EC 2.1.3.2). Catalysed by aspartate carbamoyltransferase catalytic subunit: I7845_27095.
N-Carbamoyl-L-aspartate <=> (S)-Dihydroorotate. (S)-Dihydroorotate + H2O <=> N-Carbamoyl-L-aspartate (R01993, EC 3.5.2.3). Catalysed by dihydroorotase: pyrC (I7845_05730), I7845_28755.
Orotate + 5-Phospho-alpha-D-ribose 1-diphosphate <=> Orotidine 5'-phosphate. Orotidine 5'-phosphate + Diphosphate <=> Orotate + 5-Phospho-alpha-D-ribose 1-diphosphate (R01870, EC 2.4.2.10). Catalysed by orotate phosphoribosyltransferase: pyrE (I7845_28230).
Orotidine 5'-phosphate => UMP. Orotidine 5'-phosphate <=> UMP + CO2 (R00965, EC 4.1.1.23). Catalysed by orotidine-5'-phosphate decarboxylase: pyrF (I7845_09035).
Uracil => UMP. UMP + Diphosphate <=> Uracil + 5-Phospho-alpha-D-ribose 1-diphosphate (R00966, EC 2.4.2.9). Catalysed by uracil phosphoribosyltransferase: upp (I7845_04635); pyrimidine operon attenuation protein / uracil phosphoribosyltransferase: pyrR (I7845_27090).
UMP => Uridine. UMP + H2O <=> Uridine + Orthophosphate (R00963, EC 3.1.3.5). Catalysed by 5'-nucleotidase: I7845_08355; 5'/3'-nucleotidase: surE (I7845_06455).
UMP => Uracil. UMP + H2O <=> Uracil + D-Ribose 5-phosphate (R12955, EC 3.2.2.10). Catalysed by pyrimidine/purine-5'-nucleotide nucleosidase: I7845_07940.
Uridine <=> Uracil. Uridine + Orthophosphate <=> Uracil + alpha-D-Ribose 1-phosphate (R01876, EC 2.4.2.2). Catalysed by purine/pyrimidine-nucleoside phosphorylase: I7845_20345.
dUMP => Deoxyuridine. dUMP + H2O <=> Deoxyuridine + Orthophosphate (R02102, EC 3.1.3.5). Catalysed by 5'-nucleotidase: I7845_08355; 5'/3'-nucleotidase: surE.
dTMP => Thymidine. dTMP + H2O <=> Thymidine + Orthophosphate (R01569, EC 3.1.3.5). Catalysed by 5'-nucleotidase: I7845_08355; 5'/3'-nucleotidase: surE.
dTMP => Thymine. dTMP + H2O <=> Thymine + 2-Deoxy-D-ribose 1-phosphate (R12956, EC 3.2.2.10). Catalysed by pyrimidine/purine-5'-nucleotide nucleosidase: I7845_07940.
Thymidine <=> Thymine + 2-Deoxy-D-ribose 1-phosphate. Thymidine + Orthophosphate <=> Thymine + 2-Deoxy-D-ribose 1-phosphate (R01570, EC 2.4.2.2). Catalysed by purine/pyrimidine-nucleoside phosphorylase: I7845_20345.
dTTP => dTMP. dTTP + H2O <=> dTMP + Diphosphate (R11323, EC 3.6.1.9, 3.6.1.-). Catalysed by nucleoside triphosphate diphosphatase: mazG (I7845_20860); nucleoside triphosphate pyrophosphatase: maf (I7845_04470).
UTP => UMP. UTP + H2O <=> UMP + Diphosphate (R00662, EC 3.6.1.9, 3.6.1.-). Catalysed by nucleoside triphosphate diphosphatase: mazG; nucleoside triphosphate pyrophosphatase: maf.
CTP => CMP. CTP + H2O <=> CMP + Diphosphate (R00515, EC 3.6.1.9, 3.6.1.-). Catalysed by nucleoside triphosphate diphosphatase: mazG; nucleoside triphosphate pyrophosphatase: maf.
CMP => Cytosine. CMP + H2O <=> Cytosine + D-Ribose 5-phosphate (R00510, EC 3.2.2.10). Catalysed by pyrimidine/purine-5'-nucleotide nucleosidase: I7845_07940.
Cytosine => Uracil. Cytosine + H2O <=> Uracil + Ammonia (R00974, EC 3.5.4.1). Catalysed by cytosine/creatinine deaminase: codA (I7845_09925).
Cytosine <=> Cytidine. Cytidine + Orthophosphate <=> Cytosine + alpha-D-Ribose 1-phosphate (R02296, EC 2.4.2.2). Catalysed by purine/pyrimidine-nucleoside phosphorylase: I7845_20345.
CMP => Cytidine. CMP + H2O <=> Cytidine + Orthophosphate (R00511, EC 3.1.3.5). Catalysed by 5'-nucleotidase: I7845_08355; 5'/3'-nucleotidase: surE.
CMP <=> CDP. ATP + CMP <=> ADP + CDP (R00512, EC 2.7.4.25). Catalysed by CMP/dCMP kinase: cmk (I7845_08080).
dCMP => Deoxycytidine. dCMP + H2O <=> Deoxycytidine + Orthophosphate (R01664, EC 3.1.3.5). Catalysed by 5'-nucleotidase: I7845_08355; 5'/3'-nucleotidase: surE.
dCMP <=> dCDP. ATP + dCMP <=> ADP + dCDP (R01665, EC 2.7.4.25). Catalysed by CMP/dCMP kinase: cmk.
2'-Deoxy-5-hydroxymethylcytidine-5'-diphosphate => 2'-Deoxy-5-hydroxymethylcytidine-5'-triphosphate. 2'-Deoxy-5-hydroxymethylcytidine-5'-diphosphate + ATP <=> 2'-Deoxy-5-hydroxymethylcytidine-5'-triphosphate + ADP (R00139, EC 2.7.4.6). Catalysed by nucleoside-diphosphate kinase: ndk.
5-Methylcytosine => Thymine. 5-Methylcytosine + H2O <=> Thymine + Ammonia (R01411, EC 3.5.4.1). Catalysed by cytosine/creatinine deaminase: codA.
3'-UMP => Uridine. 3'-UMP + H2O <=> Uridine + Orthophosphate (R01877, EC 3.1.3.6). Catalysed by 5'/3'-nucleotidase: surE.
3'-CMP => Cytidine. 3'-CMP + H2O <=> Cytidine + Orthophosphate (R02370, EC 3.1.3.6). Catalysed by 5'/3'-nucleotidase: surE.

The pathway described above: Pyrimidine metabolism - Pseudomonas tolaasii
KEGG pathway ptol00240
Class: Metabolism > Nucleotide metabolism

Modules complete in this genome
Pyrimidine degradation, uracil => beta-alanine, thymine => 3-aminoisobutanoate (M00046)
Deoxyribonucleotide biosynthesis, ADP/GDP/CDP/UDP => dATP/dGTP/dCTP/dUTP (M00053)
Pyrimidine deoxyribonucleotide biosynthesis, UDP => dTTP (M00938)
